Glycosylphosphatidylinositol-anchor biosynthesis in Postia placenta MAD-698-R-SB12

Class: Glycolipid biosynthesis. Proteins placed by automatic annotation (unreviewed entries).

Other members. Genes: POSPLADRAFT_1076538 (A0A1X6MJP3), POSPLADRAFT_1174483 (A0A1X6MLW8), POSPLADRAFT_1149654 (A0A1X6MTY4), POSPLADRAFT_1058141 (A0A1X6MXX5), POSPLADRAFT_1146186 (A0A1X6MXY3), POSPLADRAFT_1046034 (A0A1X6N1R6), POSPLADRAFT_1142010 (A0A1X6N2A0), POSPLADRAFT_1139897 (A0A1X6N4M5), POSPLADRAFT_1038781 (A0A1X6N894), POSPLADRAFT_1136040 (A0A1X6N994), POSPLADRAFT_1133650 (A0A1X6N9X5), POSPLADRAFT_1064805 (A0A1X6NDI7), POSPLADRAFT_1129664 (A0A1X6NG25)
